KDO(2)-lipid A biosynthesis in Rhabdonatronobacter sediminivivens

Class: Glycolipid biosynthesis. Proteins placed by automatic annotation (unreviewed entries).

Other members. Genes: acpP (HUK65_00550, A0A7Z0KW14)
